Bacillus safensis G6S3
======================

Carbohydrate-active enzymes of this genome, by CAZy family (locus or protein name [GenBank protein]).
Taxonomy ID: 561879
Lineage: cellular organisms; Bacteria; Bacillati; Bacillota; Bacilli; Caryophanales; Bacillaceae; Bacillus
Glycoside Hydrolases (GH) in 37 proteins; GlycosylTransferases (GT) in 40 proteins; Polysaccharide Lyases (PL) in 3 proteins; Carbohydrate Esterases (CE) in 11 proteins; Carbohydrate-Binding Modules (CBM) in 14 proteins

GH1 (8): QRD88_18275 [WJE39176.1]; QRD88_18340 [WJE39189.1]; QRD88_18375 (BglA) [WJE41127.1]; QRD88_17830 [WJE39090.1]; QRD88_17955 [WJE39115.1]; QRD88_09025 [WJE40921.1]; QRD88_01385 [WJE39499.1]; QRD88_10950 [WJE37811.1]
GH3 (1): QRD88_01040 [WJE39438.1]
GH4 (4): QRD88_09070 [WJE40930.1]; QRD88_03540 [WJE39899.1]; QRD88_17655 [WJE39057.1]; QRD88_03570 [WJE39905.1]
GH9+CBM3 (1): QRD88_08105 [WJE40747.1]
GH10 (1): QRD88_08115 [WJE40749.1]
GH11 (1): QRD88_09485 [WJE37533.1]
GH13 (1): QRD88_03880 (TreC) [WJE39967.1]
GH16 (1): QRD88_02780 [WJE39762.1]
GH23 (2): QRD88_05745 [WJE40302.1]; QRD88_09575 [WJE37551.1]
GH28 (1): QRD88_15310 [WJE38609.1]
GH30 (1): QRD88_09055 [WJE40927.1]
GH32 (1): QRD88_17425 [WJE39013.1]
GH33 (1): QRD88_15270 [WJE38601.1]
GH38 (1): QRD88_01410 (MngB) [WJE39504.1]
GH42 (1): QRD88_18190 [WJE39159.1]
GH43+CBM6 (1): QRD88_09060 [WJE40928.1]
GH43+CBM91 (1): QRD88_09505 [WJE37537.1]
GH48 (1): QRD88_08110 [WJE40748.1]
GH51 (1): QRD88_12910 [WJE38177.1]
GH53 (1): QRD88_18185 [WJE39158.1]
GH73 (1): QRD88_16445 [WJE38824.1]
GH105 (1): QRD88_13650 [WJE38321.1]
GH126 (1): QRD88_02415 [WJE39700.1]
GH171 (1): QRD88_01035 [WJE39437.1]
GHnc (1): QRD88_14240 [WJE38410.1]
GT1 (1): QRD88_15820 [WJE38704.1]
GT2 (14): QRD88_16535 [WJE38842.1]; QRD88_03680 [WJE39927.1]; QRD88_15745 [WJE38691.1]; QRD88_03625 [WJE39916.1]; QRD88_04240 [WJE40037.1]; QRD88_02430 [WJE39703.1]; QRD88_17205 [WJE38970.1]; QRD88_16300 [WJE38795.1]; QRD88_15760 [WJE38694.1]; QRD88_17355 [WJE39000.1]; QRD88_13810 [WJE38350.1]; QRD88_16090 [WJE38755.1]; QRD88_09825 [WJE37599.1]; QRD88_17400 [WJE39008.1]
GT4 (7): QRD88_16325 [WJE38800.1]; QRD88_16295 [WJE41112.1]; QRD88_15765 [WJE38695.1]; QRD88_10245 (BshA) [WJE37677.1]; QRD88_16415 [WJE38818.1]; QRD88_15755 [WJE38693.1]; QRD88_16410 [WJE38817.1]
GT4+GT4 (2): QRD88_16450 [WJE38825.1]; QRD88_16395 [WJE38814.1]
GT26 (1): QRD88_16435 [WJE38822.1]
GT28 (2): QRD88_09990 [WJE37630.1]; QRD88_07390 (MurG) [WJE40610.1]
GT51 (4): QRD88_05095 [WJE40179.1]; QRD88_14535 [WJE38465.1]; QRD88_10180 [WJE37664.1]; QRD88_17155 [WJE38961.1]
GT119 (5): QRD88_14110 (RodA) [WJE38385.1]; QRD88_07385 (SpovE) [WJE40609.1]; QRD88_14115 (FtsW) [WJE38386.1]; QRD88_17460 [WJE39020.1]; QRD88_07195 (FtsW) [WJE40575.1]
GT122 (1): QRD88_15750 [WJE38692.1]
GTnc (3): QRD88_03620 [WJE39915.1]; QRD88_17325 [WJE38994.1]; QRD88_03630 [WJE39917.1]
PL1 (1): QRD88_17715 [WJE41122.1]
PL9 (1): QRD88_17640 [WJE39054.1]
PLnc (1): QRD88_16390 [WJE38813.1]
CE4 (6): QRD88_08180 [WJE40761.1]; QRD88_11940 [WJE37997.1]; QRD88_03975 (PdaA) [WJE39985.1]; QRD88_15810 [WJE38703.1]; QRD88_11880 [WJE37987.1]; QRD88_00995 (PdaB) [WJE39434.1]
CE7 (1): QRD88_01875 [WJE39594.1]
CE8 (1): QRD88_09390 [WJE37516.1]
CE9 (1): QRD88_15995 (NagA) [WJE38736.1]
CE12 (1): QRD88_04135 [WJE40016.1]
CE14 (1): QRD88_10250 (Bshb1) [WJE37678.1]
CBM50 (7): QRD88_12495 (SafA) [WJE38100.1]; QRD88_06805 [WJE40503.1]; QRD88_14235 [WJE38409.1]; QRD88_10560 [WJE37738.1]; QRD88_10525 [WJE37732.1]; QRD88_12635 [WJE38127.1]; QRD88_06105 [WJE40368.1]
CBM50+CBM50 (2): QRD88_09605 [WJE37557.1]; QRD88_04795 [WJE40122.1]
CBM50+CBM50+CBM50+CBM50 (1): QRD88_09690 [WJE37573.1]
CBM50+CBM50+GH18 (1): QRD88_00155 [WJE39295.1]